Sec pathway in Clostridium botulinum A ATCC 3502

Genome GCF_000063585.1 (Clostridia); 7 of 9 orthologous groups present.

- SecA, Preprotein translocase subunit SecA (COG0653): CBO_RS01045 (WP_011947996.1, 835 aa), CBO_RS17745 (WP_003359469.1, 167 aa)
- SecE, Preprotein translocase subunit SecE (COG0690): CBO_RS17295 (WP_003357558.1, 75 aa)
- SecG, Protein translocase subunit SecG (COG1314): CBO_RS01330 (WP_011948031.1, 77 aa)
- SecY, Preprotein translocase subunit SecY (COG0201): CBO_RS17125 (WP_003357569.1, 425 aa)
- Srp, Signal recognition particle GTPase Srp/Ffh (COG0541): CBO_RS11970 (WP_003362591.1, 449 aa)
- FtsY, Signal recognition particle GTPase FtsY (COG0552): CBO_RS11980 (WP_003393780.1, 303 aa)
- YidC, Membrane protein insertase Oxa1/YidC/SpoIIIJ (COG0706): CBO_RS18170 (WP_003359437.1, 217 aa)
Not found in this genome: SecB (COG1952), Oxa1 (COG1422)
